A KEGG organism pathway
Organism: Streptococcus pseudoporcinus (Prokaryotes > Bacteria > Bacilli > Streptococcus)
Derived from the reference map by orthology, which does not show that the pathway is active here.

[Reaction sequence 1 (genes listed for only part of it)]
(1) CO2 + D-Ribulose 1,5-bisphosphate => 3-Phospho-D-glycerate. Reaction R00024. No gene is listed for this step.
(2) 3-Phospho-D-glycerate => 3-Phospho-D-glyceroyl phosphate. ATP + 3-Phospho-D-glycerate <=> ADP + 3-Phospho-D-glyceroyl phosphate (R01512, EC 2.7.2.3). Catalysed by phosphoglycerate kinase: pgk (NCTC13786_01425).
(3) 3-Phospho-D-glyceroyl phosphate => D-Glyceraldehyde 3-phosphate. D-Glyceraldehyde 3-phosphate + Orthophosphate + NAD+ <=> 3-Phospho-D-glyceroyl phosphate + NADH + H+ (R01061, EC 1.2.1.12). Catalysed by glyceraldehyde 3-phosphate dehydrogenase (phosphorylating): gapA (NCTC13786_01423).
(4) D-Glyceraldehyde 3-phosphate <=> Glycerone phosphate (R01015, EC 5.3.1.1). Catalysed by triosephosphate isomerase (TIM): NCTC13786_01004, tpiA (NCTC13786_01916).
(5) D-Glyceraldehyde 3-phosphate + Glycerone phosphate => D-Fructose 1,6-bisphosphate. D-Fructose 1,6-bisphosphate <=> Glycerone phosphate + D-Glyceraldehyde 3-phosphate (R01068, EC 4.1.2.13). Catalysed by fructose-bisphosphate aldolase, class II: fba_1 (NCTC13786_00837), fba_2 (NCTC13786_01005).
(6) D-Fructose 1,6-bisphosphate => D-Fructose 6-phosphate. D-Fructose 1,6-bisphosphate + H2O <=> D-Fructose 6-phosphate + Orthophosphate (R00762, EC 3.1.3.11). Catalysed by fructose-1,6-bisphosphatase III: fbp (NCTC13786_01931).
(7) D-Fructose 6-phosphate + D-Glyceraldehyde 3-phosphate <=> D-Erythrose 4-phosphate + D-Xylulose 5-phosphate (R01067, EC 2.2.1.1). Catalysed by transketolase: tkt (NCTC13786_01606).
(8) D-Erythrose 4-phosphate + Glycerone phosphate => Sedoheptulose 1,7-bisphosphate. Sedoheptulose 1,7-bisphosphate <=> Glycerone phosphate + D-Erythrose 4-phosphate (R01829, EC 4.1.2.13). Catalysed by fructose-bisphosphate aldolase, class II: fba_1, fba_2.
(9) From the product of step 7: D-Erythrose 4-phosphate + D-Fructose 6-phosphate => Sedoheptulose 7-phosphate + D-Glyceraldehyde 3-phosphate. Sedoheptulose 7-phosphate + D-Glyceraldehyde 3-phosphate <=> D-Erythrose 4-phosphate + D-Fructose 6-phosphate (R08575, EC 2.2.1.2). Catalysed by transaldolase: tal_1 (NCTC13786_00882), mipB (NCTC13786_01019), tal_2 (NCTC13786_01605).
(10) From the product of step 8: Sedoheptulose 1,7-bisphosphate => Sedoheptulose 7-phosphate. Reaction R01845. No gene is listed for this step.
(11) Sedoheptulose 7-phosphate + D-Glyceraldehyde 3-phosphate <=> D-Ribose 5-phosphate + D-Xylulose 5-phosphate (R01641, EC 2.2.1.1). Catalysed by transketolase: tkt.
(12) D-Ribose 5-phosphate <=> D-Ribulose 5-phosphate (R01056, EC 5.3.1.6). Catalysed by ribose 5-phosphate isomerase A: rpiA (NCTC13786_00358).
(13) From the product of step 11: D-Xylulose 5-phosphate => D-Ribulose 5-phosphate. D-Ribulose 5-phosphate <=> D-Xylulose 5-phosphate (R01529, EC 5.1.3.1). Catalysed by ribulose-phosphate 3-epimerase: rpe (NCTC13786_01414).
(14) D-Ribulose 5-phosphate => D-Ribulose 1,5-bisphosphate. Reaction R01523. No gene is listed for this step.

[Reaction sequence 2 (genes listed for only part of it)]
(1) Phosphoenolpyruvate => Oxaloacetate. Orthophosphate + Oxaloacetate <=> H2O + Phosphoenolpyruvate + CO2 (R00345, EC 4.1.1.31). Catalysed by phosphoenolpyruvate carboxylase: ppc (NCTC13786_01913).
(2) Oxaloacetate <=> L-Aspartate. Reaction R00355. No gene is listed for this step.
(3) L-Aspartate <=> Oxaloacetate. Reaction R00355. No gene is listed for this step.
(4) Oxaloacetate => Phosphoenolpyruvate. ATP + Oxaloacetate <=> ADP + Phosphoenolpyruvate + CO2 (R00341, EC 4.1.1.49). Catalysed by phosphoenolpyruvate carboxykinase (ATP): pckA (NCTC13786_01466).

[Further reactions]
* Pyruvate => Phosphoenolpyruvate. ATP + Pyruvate + Orthophosphate <=> AMP + Phosphoenolpyruvate + Diphosphate (R00206, EC 2.7.9.1). Catalysed by pyruvate, orthophosphate dikinase: ppdK (NCTC13786_01521).

Name of this pathway: Carbon fixation in photosynthetic organisms - Streptococcus pseudoporcinus
KEGG pathway spsu00710
Class: Metabolism > Energy metabolism
